Type IV secretion system in Natronosalvus vescus CGA3

Genome GCF_023973145.1 (Euryarchaeota); 2 of 18 orthologous groups present.

- VirB4, Type IV secretion system ATPase VirB4 (COG3451): NGM68_RS00595 (WP_252699725.1, 711 aa)
- VirB11, Type IV secretion system ATPase VirB11/Archaellum biosynthesis ATPase ArlI/FlaI (COG0630): NGM68_RS02515 (WP_252700076.1, 1218 aa), NGM68_RS06975 (WP_252700926.1, 601 aa)
Not found in this genome: VirB1 (COG6031), VirB2 (COG3838), VirB3 (COG3702), VirB5 (COG6032), VirB6 (COG3704), VirB7 (COG6033), VirB8 (COG3736), VirB9 (COG3504), VirB10 (COG2948), VirD2 (COG3843), VirD4 (COG3505), VirJ (COG3946), TraF (COG4959), TrbD (COG5268), TrbF (COG3701), TrbL (COG3846)
